# Predicted complex ACP5-TAS2R14
Organism: Homo sapiens
Complex Portal accession: CPX-13713

Components:
- ACP5 (Tartrate-resistant acid phosphatase type 5, UniProt P13686)
- TAS2R14 (Taste receptor type 2 member 14, UniProt Q9NYV8)

hu.MAP: huMAP3_04608.1
Evidence: machine learning method evidence used in automatic assertion (ECO:0008004)